Schizosaccharomyces_pombe (Yeast-Species-GEMs, models): RNA degradation
Organism: Schizosaccharomyces pombe
3 reactions and 3 genes.

reaction | equation | compartment | EC | gene rule | PMID
enolase | 2-phospho-D-glyceric acid <=> H2O + phosphoenolpyruvate | cytoplasm | 4.2.1.11 | ENO12_SCHPO or ENO11_SCHPO | -
phosphofructokinase | ATP + D-fructose 6-phosphate => ADP + D-fructose 1,6-bisphosphate + H+ | cytoplasm | 2.7.1.11 | PFKA_SCHPO | -
phosphofructokinase (s7p) | ATP + sedoheptulose 7-phosphate => ADP + H+ + sedoheptulose 1,7-bisphosphate | cytoplasm | 2.7.1.11 | PFKA_SCHPO | -

Genes: ENO12_SCHPO, ENO11_SCHPO, PFKA_SCHPO